Malonyl-CoA biosynthesis in Halothiobacillus diazotrophicus

Class: Lipid metabolism. Proteins placed by automatic annotation (unreviewed entries).

Sub-pathway: malonyl-CoA from acetyl-CoA
Step 1 of 1: biotin carboxylase (EC 6.3.4.14). Genes: A9404_04940 (A0A191ZG28)
  N(6)-biotinyl-L-lysyl-[protein] + hydrogencarbonate + ATP = N(6)-carboxybiotinyl-L-lysyl-[protein] + ADP + phosphate + H(+) [RHEA:13501]
Step 1 of 1: acetyl-CoA carboxytransferase (EC 2.1.3.15). Genes: accD (A9404_03030, A0A191ZF45), accA (A9404_04470, A0A191ZFU6)
  N(6)-carboxybiotinyl-L-lysyl-[protein] + acetyl-CoA = N(6)-biotinyl-L-lysyl-[protein] + malonyl-CoA [RHEA:54728]
